Urea degradation in Cephaloticoccus capnophilus

Class: Nitrogen metabolism. Proteins placed by automatic annotation (unreviewed entries).

Sub-pathway: CO(2) and NH(3) from urea (urease route)
Step 1 of 1: urease (EC 3.5.1.5). Genes: ureB (AXK12_06500, A0A139SJY1), ureA (AXK12_06495, A0A139SJZ9), ureC (AXK12_06505, A0A139SK19)
  urea + 2 H2O + H(+) = hydrogencarbonate + 2 NH4(+) [RHEA:20557]
